Organism: Oryza sativa Japonica Group
Source: MapMan bin assignment (MapMan store resource 541)

Genes assigned to this bin (1):
- LOC4338949 (mediator of RNA polymerase II transcription subunit 13)

MapMan bin: RNA biosynthesis > RNA polymerase II-dependent transcription > transcription co-activation > MEDIATOR complex > regulatory kinase module > component MED13
Identifier: 15.3.4.4.4.2
Parent bin: RNA biosynthesis > RNA polymerase II-dependent transcription > transcription co-activation > MEDIATOR complex > regulatory kinase module
